3-deoxy-D-manno-octulosonate biosynthesis in Dyadobacter jiangsuensis

Class: Carbohydrate biosynthesis. Proteins placed by automatic annotation (unreviewed entries).

Sub-pathway: 3-deoxy-D-manno-octulosonate from D-ribulose 5-phosphate
Step 2 of 3: 3-deoxy-8-phosphooctulonate synthase (EC 2.5.1.55). Genes: CLV60_12460 (A0A2P8FF27)
  D-arabinose 5-phosphate + phosphoenolpyruvate + H2O = 3-deoxy-alpha-D-manno-2-octulosonate-8-phosphate + phosphate [RHEA:14053]
